One subsystem of EMBL GEMs Enterovibrio coralii CAIM 912, a genome-scale metabolic model of Enterovibrio coralii CAIM 912: 10 reactions and 14 genes.
The model file names no subsystems; reactions are grouped by the subsystem or pathway that their identifiers have in BiGG, VMH, KEGG or MetaCyc, so a group may be only a fragment of its pathway.

- Coenzyme A + S Succinyldihydrolipoamide → Succinyl-CoA + Dihydrolipoamide in the cytosol. Oxoglutarate dehydrogenase (dihydrolipoamide S-succinyltransferase) (EC 2.3.1.61), no gene assigned.
- ATP + Coenzyme A + Succinate ⇌ ADP + Phosphate + Succinyl-CoA in the cytosol. Succinyl-CoA synthetase (ADP-forming) (EC 6.2.1.5), encoded by WP_067416386.1 and WP_067416390.1.
- L-Malate + Nicotinamide adenine dinucleotide ⇌ H+ + Nicotinamide adenine dinucleotide - reduced + Oxaloacetate in the cytosol. Malate dehydrogenase (EC 1.1.1.37), encoded by WP_067419516.1.
- Acetyl-CoA + H2O + Oxaloacetate → Citrate + Coenzyme A + H+ in the cytosol. Citrate synthase (EC 2.3.3.3), encoded by WP_067416364.1 or WP_067418321.1.
- Citrate ⇌ Isocitrate in the cytosol. Aconitase (EC 4.2.1.3), encoded by WP_067419735.1.
- Cis-Aconitate + H2O ⇌ Isocitrate in the cytosol. Aconitase (half-reaction B, Isocitrate hydro-lyase) (EC 4.2.1.3), encoded by WP_067419735.1.
- Isocitrate + Nicotinamide adenine dinucleotide phosphate ⇌ 2-Oxoglutarate + CO2 + Nicotinamide adenine dinucleotide phosphate - reduced in the cytosol. Isocitrate dehydrogenase (NADP) (EC 1.1.1.42), encoded by WP_067414408.1.
- 2-Oxoglutarate + Coenzyme A + Nicotinamide adenine dinucleotide → CO2 + Nicotinamide adenine dinucleotide - reduced + Succinyl-CoA in the cytosol. 2-Oxogluterate dehydrogenase (EC 2.3.1.61), encoded by WP_067416380.1 and WP_067416383.1 and WP_067419734.1.
- Citrate ⇌ Cis-Aconitate + H2O in the cytosol. Aconitase (half-reaction A, Citrate hydro-lyase) (EC 4.2.1.3), encoded by WP_067419735.1.
- Flavin adenine dinucleotide reduced + Fumarate → Flavin adenine dinucleotide oxidized + Succinate in the cytosol. Succinate dehydrogenase (EC 1.3.5.1), encoded by WP_067416367.1 and WP_067416370.1 and WP_067416373.1 and WP_067416377.1.

Genes: WP_067419735.1, WP_067416380.1, WP_067416383.1, WP_067419734.1, WP_067416364.1, WP_067418321.1, WP_067414408.1, WP_067419516.1, WP_067416367.1, WP_067416370.1, WP_067416373.1, WP_067416377.1, WP_067416386.1, WP_067416390.1

Subsystem: Citric Acid Cycle